Integrated stress response (ISR) signaling pathway - Marinibacterium anthonyi
KEGG pathway manh04156
Organism: Marinibacterium anthonyi (Prokaryotes > Bacteria > Alphaproteobacteria > Marinibacterium)
The steps and any description are KEGG's general ones. This genome's genes are matched to them by orthology.
Class: Cellular Processes > Cell growth and death

[Genes]
- dnaK_2 (LA6_005045): molecular chaperone DnaK [K04043]
- groL_1 (LA6_001639): chaperonin GroEL [K04077; EC 5.6.1.7]
- groL_2 (LA6_003191): chaperonin GroEL [K04077; EC 5.6.1.7]
- LA6_003901: chaperonin GroEL [K04077; EC 5.6.1.7]
- LA6_000604: putative protein involved in cation transport [K07232; EC 4.3.2.7]
